Clusters of the STRING functional association network
Organism: Glycine max

Mixed, incl. Glycosyl hydrolases family 28, and Pectinacetylesterase: LOC100792057, A0A0R0G3F2, A0A0R0HQ09, LOC102664202, A0A0R0IRS5, I1J9D6_SOYBN, I1L697_SOYBN, I1LAU7_SOYBN, I1LH71_SOYBN, I1M099_SOYBN, I1MMH3_SOYBN, I1MMH4_SOYBN, I1N3Z7_SOYBN, K7KP94_SOYBN, K7M9T2_SOYBN
Mixed, incl. Pwp2p-containing subcomplex of 90S preribosome, and Regulation of transcription by RNA polymerase I: A0A0R0F3T1, A0A0R0JZQ4, I1KNF0_SOYBN, I1L0E0_SOYBN, I1LHS8_SOYBN, I1ME19_SOYBN, I1NHQ5_SOYBN, K7KFV5_SOYBN, K7LD07_SOYBN, K7LNI0_SOYBN, K7M4K2_SOYBN, GLYMA_U030200, K7MCG1_SOYBN
Glycosyl hydrolases family 28, and Pectin lyase family: A0A0R0G3F2, A0A0R0HQ09, LOC102664202, A0A0R0IRS5, I1N3Z7_SOYBN, K7KP94_SOYBN
Mixed, incl. Pistil-specific extensin-like protein, and Classical arabinogalactan protein: LOC100792057, I1L697_SOYBN, I1LH71_SOYBN, I1M099_SOYBN, K7M9T2_SOYBN
Pwp2p-containing subcomplex of 90S preribosome, and BING4CT (NUC141) domain: A0A0R0JZQ4, I1KNF0_SOYBN, I1L0E0_SOYBN, I1ME19_SOYBN, I1NHQ5_SOYBN, K7KFV5_SOYBN, GLYMA_U030200, K7MCG1_SOYBN
Mixed, incl. RING finger protein Unkempt-like, and Laccase, first cupredoxin domain: GLYMA_U027300, LOC100807120, A0A0R0FYF6, A0A0R0GY98, LOC121173030, LBD16, LOC100788746, A0A368UI42, I1J4E8_SOYBN, I1J744_SOYBN, I1J9Q4_SOYBN, I1JN25_SOYBN, LBD18, GMLAX7, I1KCL2_SOYBN, I1KEZ7_SOYBN, I1KJS9_SOYBN, I1KK82_SOYBN, I1KK83_SOYBN, I1KK85_SOYBN, I1KPU6_SOYBN, I1KVQ2_SOYBN, I1L0M9_SOYBN, I1LBN5_SOYBN, I1LEZ6_SOYBN, I1LS50_SOYBN, I1LS62_SOYBN, I1LUH8_SOYBN, I1LVT6_SOYBN, I1M033_SOYBN, I1MCS0_SOYBN, I1MEQ3_SOYBN, I1MGB3_SOYBN, I1MHH9_SOYBN, I1MLC2_SOYBN, I1MLM5_SOYBN, I1MST6_SOYBN, I1MUL0_SOYBN, I1N2R2_SOYBN, I1N5E5_SOYBN, GLYMA_U027400, K7KHK3_SOYBN, LBD17, K7KY22_SOYBN, K7L1E1_SOYBN, K7L4C3_SOYBN, K7M132_SOYBN, K7M2N4_SOYBN, K7MDU4_SOYBN, K7MJT5_SOYBN, K7MTC5_SOYBN
Mixed, incl. RING finger protein Unkempt-like, and Laccase, first cupredoxin domain: LOC100807120, LOC121173030, LBD16, LOC100788746, A0A368UI42, I1J4E8_SOYBN, I1J744_SOYBN, I1J9Q4_SOYBN, I1JN25_SOYBN, LBD18, GMLAX7, I1KCL2_SOYBN, I1KEZ7_SOYBN, I1KJS9_SOYBN, I1KK82_SOYBN, I1KK83_SOYBN, I1KK85_SOYBN, I1KPU6_SOYBN, I1KVQ2_SOYBN, I1L0M9_SOYBN, I1LBN5_SOYBN, I1LEZ6_SOYBN, I1LS50_SOYBN, I1LS62_SOYBN, I1LUH8_SOYBN, I1LVT6_SOYBN, I1M033_SOYBN, I1MCS0_SOYBN, I1MEQ3_SOYBN, I1MGB3_SOYBN, I1MLC2_SOYBN, I1MLM5_SOYBN, I1MST6_SOYBN, I1MUL0_SOYBN, I1N2R2_SOYBN, GLYMA_U027400, LBD17, K7KY22_SOYBN, K7L1E1_SOYBN, K7L4C3_SOYBN, K7M2N4_SOYBN, K7MDU4_SOYBN, K7MJT5_SOYBN, K7MTC5_SOYBN
Mixed, incl. RING finger protein Unkempt-like, and Laccase, first cupredoxin domain: LOC100807120, LOC121173030, A0A368UI42, I1J4E8_SOYBN, I1JN25_SOYBN, GMLAX7, I1KCL2_SOYBN, I1KEZ7_SOYBN, I1KJS9_SOYBN, I1KK82_SOYBN, I1KK83_SOYBN, I1KK85_SOYBN, I1KPU6_SOYBN, I1L0M9_SOYBN, I1LBN5_SOYBN, I1LS62_SOYBN, I1LUH8_SOYBN, I1LVT6_SOYBN, I1M033_SOYBN, I1MEQ3_SOYBN, I1MGB3_SOYBN, I1MST6_SOYBN, I1N2R2_SOYBN, GLYMA_U027400, K7L1E1_SOYBN, K7MJT5_SOYBN, K7MTC5_SOYBN
Mixed, incl. RING finger protein Unkempt-like, and Gastrulation: LOC100807120, LOC121173030, A0A368UI42, I1J4E8_SOYBN, I1JN25_SOYBN, GMLAX7, I1KEZ7_SOYBN, I1KJS9_SOYBN, I1KK82_SOYBN, I1KK83_SOYBN, I1KPU6_SOYBN, I1LBN5_SOYBN, I1LVT6_SOYBN, I1M033_SOYBN, I1MEQ3_SOYBN, I1MGB3_SOYBN, I1MST6_SOYBN, I1N2R2_SOYBN, GLYMA_U027400, K7MJT5_SOYBN
Mixed, incl. BTB/POZ and TAZ domain-containing protein 1/2/3/4/5, and RING finger protein Unkempt-like: LOC100807120, LOC121173030, A0A368UI42, I1J4E8_SOYBN, I1JN25_SOYBN, I1KJS9_SOYBN, I1KK82_SOYBN, I1KPU6_SOYBN, I1LBN5_SOYBN, I1LVT6_SOYBN, I1M033_SOYBN, I1MGB3_SOYBN, I1N2R2_SOYBN, GLYMA_U027400, K7MJT5_SOYBN
Mixed, incl. Gastrulation, and BTB/POZ and TAZ domain-containing protein 1/2/3/4/5: LOC121173030, A0A368UI42, I1J4E8_SOYBN, I1KK82_SOYBN, I1KPU6_SOYBN, I1LBN5_SOYBN, I1LVT6_SOYBN, I1M033_SOYBN, I1MGB3_SOYBN, I1N2R2_SOYBN
Mixed, incl. BTB/POZ and TAZ domain-containing protein 1/2/3/4/5, and SS18 family: A0A368UI42, I1KPU6_SOYBN, I1LBN5_SOYBN, I1MGB3_SOYBN, I1N2R2_SOYBN
Mixed, incl. Gastrulation, and GDSL-like Lipase/Acylhydrolase family: LOC121173030, I1J4E8_SOYBN, I1KK82_SOYBN, I1LVT6_SOYBN, I1M033_SOYBN
Mixed, incl. BTB/POZ and TAZ domain-containing protein 1/2/3/4/5, and Stomatal closure-related actin-binding protein, PH domain: LOC100807120, I1JN25_SOYBN, I1KJS9_SOYBN, GLYMA_U027400, K7MJT5_SOYBN
Mixed, incl. Gastrulation, and GDSL-like Lipase/Acylhydrolase family: GMLAX7, I1KEZ7_SOYBN, I1KK83_SOYBN, I1MEQ3_SOYBN, I1MST6_SOYBN
Mixed, incl. Early nodulin-like protein domain, and Kelch motif: LBD16, LOC100788746, I1J9Q4_SOYBN, LBD18, I1KVQ2_SOYBN, I1LEZ6_SOYBN, I1LS50_SOYBN, I1MCS0_SOYBN, I1MLC2_SOYBN, I1MLM5_SOYBN, I1MUL0_SOYBN, LBD17, K7KY22_SOYBN, K7L4C3_SOYBN, K7M2N4_SOYBN, K7MDU4_SOYBN
Mixed, incl. Kelch motif, and Early nodulin-like protein domain: LOC100788746, LBD18, I1KVQ2_SOYBN, I1LEZ6_SOYBN, I1MCS0_SOYBN, I1MLC2_SOYBN, I1MLM5_SOYBN, I1MUL0_SOYBN, K7KY22_SOYBN, K7L4C3_SOYBN, K7M2N4_SOYBN
Mixed, incl. Kelch motif, and Maintenance of dormancy: LOC100788746, I1KVQ2_SOYBN, I1LEZ6_SOYBN, I1MCS0_SOYBN, I1MLC2_SOYBN, K7KY22_SOYBN
Mixed, incl. Kelch motif, and Early nodulin-like protein domain: LBD18, I1MLM5_SOYBN, I1MUL0_SOYBN, K7L4C3_SOYBN, K7M2N4_SOYBN
Transcription factor PIF3-like, and The RING-variant domain is a C4HC3 zinc-finger like motif found in a number of cellular and viral proteins. Some of these proteins have been shown both in vivo and in vitro to have ubiquitin E3 ligase activity.: GLYMA_U027600, A0A0R0ELP6, LOC102665366, C6TNS0_SOYBN, I1J739_SOYBN, K7KFM1_SOYBN, K7LVW1_SOYBN, K7LZG0_SOYBN, K7M2M9_SOYBN, K7M2W6_SOYBN, K7MTC3_SOYBN
Mixed, incl. Adaptor protein Cbl, N-terminal domain superfamily, and Actin filament: LOC100783724, I1J8L0_SOYBN, I1JCG9_SOYBN, I1K681_SOYBN, I1K8D4_SOYBN, I1LI20_SOYBN, I1LMU1_SOYBN, I1MEQ2_SOYBN, I1MN48_SOYBN, K7KR00_SOYBN, K7KRS8_SOYBN, K7L6K6_SOYBN
Mixed, incl. Actin filament, and GDSL-like Lipase/Acylhydrolase family: LOC100783724, I1K681_SOYBN, I1K8D4_SOYBN, I1LMU1_SOYBN, I1MEQ2_SOYBN, K7KRS8_SOYBN
Adaptor protein Cbl, N-terminal domain superfamily, and Four repeated domains in the Fasciclin I family of proteins, present in many other contexts.: I1JCG9_SOYBN, I1LI20_SOYBN, I1MN48_SOYBN, K7KR00_SOYBN, K7L6K6_SOYBN
Cyanoamino acid metabolism, and Glycoside hydrolase family 9, His active site: A0A0R0EWH1, A0A0R0FL35, LOC100789267, LOC100812431, A0A0R0G7V6, LOC100812929, LOC100814004, LOC100802420, LOC100799731, A0A0R0H4T6, LOC100802780, LOC100813194, LOC100810985, A0A0R0JIT8, A0A0R0JKA5, LOC100814370, A0A0R0L894, LOC100803190, LOC100789360, A0A368UK41, I1J5Z0_SOYBN, CEL7, I1JHB3_SOYBN, I1JIN5_SOYBN, I1JQN8_SOYBN, I1JSJ6_SOYBN, I1K5N5_SOYBN, I1K8H4_SOYBN, I1KEC9_SOYBN, I1KJ35_SOYBN, I1KNP5_SOYBN, CEL8, CEL12, I1L7T7_SOYBN, I1LA42_SOYBN, I1LJR9_SOYBN, I1LJS0_SOYBN, I1LJS1_SOYBN, I1LJS4_SOYBN, ICHG, I1LQF9_SOYBN, I1LQG1_SOYBN, I1LQG6_SOYBN, I1LVG0_SOYBN, I1M7D8_SOYBN, I1MFX5_SOYBN, I1ML02_SOYBN, I1MW70_SOYBN, I1MZE7_SOYBN, I1N8A2_SOYBN, I1NCX8_SOYBN, K7K1V9_SOYBN, K7KSD6_SOYBN, K7LBF4_SOYBN, K7LFL5_SOYBN, K7LP57_SOYBN, K7LQP0_SOYBN, K7LT75_SOYBN, K7LWD0_SOYBN, LOX1.2
Cyanoamino acid metabolism, and Glycoside hydrolase family 9, His active site: A0A0R0EWH1, A0A0R0FL35, LOC100812431, A0A0R0G7V6, LOC100812929, LOC100814004, LOC100802420, LOC100799731, A0A0R0H4T6, LOC100802780, LOC100813194, LOC100810985, A0A0R0JIT8, A0A0R0JKA5, LOC100814370, A0A0R0L894, LOC100803190, LOC100789360, I1J5Z0_SOYBN, CEL7, I1JHB3_SOYBN, I1JIN5_SOYBN, I1JQN8_SOYBN, I1JSJ6_SOYBN, I1K5N5_SOYBN, I1K8H4_SOYBN, I1KEC9_SOYBN, I1KJ35_SOYBN, I1KNP5_SOYBN, CEL8, CEL12, I1L7T7_SOYBN, I1LA42_SOYBN, I1LJR9_SOYBN, I1LJS0_SOYBN, I1LJS1_SOYBN, I1LJS4_SOYBN, ICHG, I1LQF9_SOYBN, I1LQG1_SOYBN, I1LQG6_SOYBN, I1LVG0_SOYBN, I1M7D8_SOYBN, I1MFX5_SOYBN, I1ML02_SOYBN, I1MW70_SOYBN, I1N8A2_SOYBN, I1NCX8_SOYBN, K7K1V9_SOYBN, K7KSD6_SOYBN, K7LBF4_SOYBN, K7LFL5_SOYBN, K7LP57_SOYBN, K7LQP0_SOYBN, K7LT75_SOYBN
Cyanoamino acid metabolism, and Glycoside hydrolase family 9, His active site: A0A0R0EWH1, A0A0R0FL35, LOC100812431, A0A0R0G7V6, LOC100812929, LOC100814004, LOC100802420, LOC100799731, A0A0R0H4T6, LOC100802780, LOC100813194, LOC100810985, A0A0R0JIT8, A0A0R0JKA5, LOC100814370, A0A0R0L894, LOC100803190, LOC100789360, I1J5Z0_SOYBN, CEL7, I1JHB3_SOYBN, I1JIN5_SOYBN, I1JQN8_SOYBN, I1K5N5_SOYBN, I1K8H4_SOYBN, I1KEC9_SOYBN, I1KJ35_SOYBN, I1KNP5_SOYBN, CEL8, CEL12, I1L7T7_SOYBN, I1LA42_SOYBN, I1LJR9_SOYBN, I1LJS0_SOYBN, I1LJS1_SOYBN, I1LJS4_SOYBN, ICHG, I1LQF9_SOYBN, I1LQG1_SOYBN, I1LQG6_SOYBN, I1LVG0_SOYBN, I1M7D8_SOYBN, I1ML02_SOYBN, I1MW70_SOYBN, I1N8A2_SOYBN, K7K1V9_SOYBN, K7LBF4_SOYBN, K7LFL5_SOYBN, K7LQP0_SOYBN, K7LT75_SOYBN
Cyanoamino acid metabolism, and Glycoside hydrolase family 9, His active site: A0A0R0EWH1, A0A0R0FL35, LOC100812431, A0A0R0G7V6, LOC100812929, LOC100814004, LOC100802420, LOC100799731, A0A0R0H4T6, LOC100802780, LOC100813194, LOC100810985, A0A0R0JIT8, A0A0R0JKA5, LOC100814370, A0A0R0L894, LOC100803190, LOC100789360, I1J5Z0_SOYBN, I1JIN5_SOYBN, I1JQN8_SOYBN, I1K8H4_SOYBN, I1KEC9_SOYBN, I1KJ35_SOYBN, I1KNP5_SOYBN, CEL8, CEL12, I1L7T7_SOYBN, I1LJR9_SOYBN, I1LJS0_SOYBN, I1LJS1_SOYBN, I1LJS4_SOYBN, ICHG, I1LQF9_SOYBN, I1LQG1_SOYBN, I1LQG6_SOYBN, I1LVG0_SOYBN, I1M7D8_SOYBN, I1ML02_SOYBN, I1MW70_SOYBN, I1N8A2_SOYBN, K7LBF4_SOYBN, K7LFL5_SOYBN, K7LQP0_SOYBN, K7LT75_SOYBN
Cyanoamino acid metabolism: A0A0R0EWH1, A0A0R0FL35, LOC100812431, A0A0R0G7V6, LOC100812929, LOC100814004, LOC100799731, A0A0R0H4T6, LOC100802780, LOC100813194, LOC100810985, A0A0R0JIT8, A0A0R0JKA5, A0A0R0L894, LOC100803190, LOC100789360, I1J5Z0_SOYBN, I1JQN8_SOYBN, I1K8H4_SOYBN, I1KEC9_SOYBN, I1KJ35_SOYBN, CEL8, CEL12, I1L7T7_SOYBN, I1LJR9_SOYBN, I1LJS0_SOYBN, I1LJS1_SOYBN, I1LJS4_SOYBN, ICHG, I1LQF9_SOYBN, I1LQG1_SOYBN, I1LQG6_SOYBN, I1LVG0_SOYBN, I1ML02_SOYBN, I1N8A2_SOYBN, K7LBF4_SOYBN, K7LFL5_SOYBN, K7LQP0_SOYBN, K7LT75_SOYBN
Glycosyl hydrolases family 1, N-terminal conserved site, and Glycoside hydrolase, family 3, N-terminal: LOC100812431, A0A0R0G7V6, LOC100812929, LOC100814004, LOC100799731, A0A0R0H4T6, LOC100802780, LOC100813194, LOC100810985, A0A0R0JIT8, A0A0R0JKA5, LOC100803190, LOC100789360, I1J5Z0_SOYBN, I1JQN8_SOYBN, I1K8H4_SOYBN, I1KEC9_SOYBN, I1KJ35_SOYBN, I1L7T7_SOYBN, I1LJR9_SOYBN, I1LJS0_SOYBN, I1LJS1_SOYBN, I1LJS4_SOYBN, ICHG, I1LQF9_SOYBN, I1LQG1_SOYBN, I1LQG6_SOYBN, I1LVG0_SOYBN, I1ML02_SOYBN, I1N8A2_SOYBN, K7LBF4_SOYBN, K7LQP0_SOYBN, K7LT75_SOYBN
Glycosyl hydrolases family 1, N-terminal conserved site, and Glycosyl hydrolases family 9, Asp/Glu active sites: LOC100812431, A0A0R0G7V6, LOC100812929, LOC100814004, LOC100799731, A0A0R0H4T6, LOC100802780, LOC100813194, LOC100810985, A0A0R0JIT8, LOC100803190, LOC100789360, I1J5Z0_SOYBN, I1JQN8_SOYBN, I1KEC9_SOYBN, I1KJ35_SOYBN, I1L7T7_SOYBN, I1LJR9_SOYBN, I1LJS0_SOYBN, I1LJS1_SOYBN, I1LJS4_SOYBN, ICHG, I1LQF9_SOYBN, I1LQG1_SOYBN, I1LQG6_SOYBN, I1LVG0_SOYBN, K7LT75_SOYBN
Glycosyl hydrolases family 1, N-terminal conserved site: LOC100812431, A0A0R0G7V6, LOC100812929, LOC100814004, LOC100799731, A0A0R0H4T6, LOC100813194, LOC100810985, A0A0R0JIT8, LOC100803190, I1KEC9_SOYBN, I1KJ35_SOYBN, I1LJR9_SOYBN, I1LJS0_SOYBN, I1LJS1_SOYBN, I1LJS4_SOYBN, ICHG, I1LQF9_SOYBN, I1LQG1_SOYBN, I1LQG6_SOYBN, I1LVG0_SOYBN, K7LT75_SOYBN
Glycosyl hydrolases family 1, N-terminal conserved site: A0A0R0G7V6, LOC100812929, LOC100814004, LOC100799731, LOC100813194, LOC100810985, A0A0R0JIT8, LOC100803190, I1KEC9_SOYBN, I1KJ35_SOYBN, I1LJS0_SOYBN, ICHG, I1LQF9_SOYBN, I1LQG1_SOYBN, I1LQG6_SOYBN, I1LVG0_SOYBN, K7LT75_SOYBN
Glycosyl hydrolases family 1, N-terminal conserved site: A0A0R0G7V6, LOC100812929, LOC100814004, LOC100813194, LOC100810985, LOC100803190, I1KEC9_SOYBN, I1KJ35_SOYBN, ICHG, I1LQF9_SOYBN, I1LQG1_SOYBN, I1LQG6_SOYBN
Glycosyl hydrolases family 1, N-terminal conserved site: LOC100812929, LOC100810985, LOC100803190, I1KJ35_SOYBN, I1LQG1_SOYBN, I1LQG6_SOYBN
Mixed, incl. Glycoside hydrolase family 9, His active site, and Glycoside hydrolase family 1, active site: A0A0R0H0M7, A0A0R0J787, I1JSP4_SOYBN, I1KQ87_SOYBN, PRX3, Prx2
Mixed, incl. Dienelactone hydrolase, and Alpha-L-arabinofuranosidase C-terminus: LOC100306664, A0A0R0KD07, A0A0R0KJA5, LOC106796332, LOC100803221, CASP2_SOYBN, I1JG01_SOYBN, I1JVL2_SOYBN, I1K2V9_SOYBN, I1KFW9_SOYBN, I1KN74_SOYBN, I1KN78_SOYBN, I1L0D8_SOYBN, I1M160_SOYBN, I1N996_SOYBN, I1NFG8_SOYBN, K7L6T8_SOYBN, LF1, K7MB31_SOYBN, K7MRZ1_SOYBN, pgip1
Mixed, incl. Dienelactone hydrolase, and Glycoside hydrolase family 9, His active site: A0A0R0KJA5, LOC100803221, CASP2_SOYBN, I1JG01_SOYBN, I1JVL2_SOYBN, I1KFW9_SOYBN, I1KN74_SOYBN, I1KN78_SOYBN, I1L0D8_SOYBN, I1N996_SOYBN, K7L6T8_SOYBN, K7MB31_SOYBN, pgip1
Mixed, incl. Dienelactone hydrolase, and Glycoside hydrolase family 9, His active site: A0A0R0KJA5, LOC100803221, CASP2_SOYBN, I1JVL2_SOYBN, I1KFW9_SOYBN, I1KN78_SOYBN, K7L6T8_SOYBN, K7MB31_SOYBN
Small-subunit processome: A0A0R0ET54, LOC100811431, A0A0R0KHE6, A0A368UKK5, I1J4A5_SOYBN, I1JB61_SOYBN, I1K2U0_SOYBN, I1LCP5_SOYBN, I1LVQ3_SOYBN, GLYMA_U030500, I1MR45_SOYBN, I1MTH0_SOYBN, K7KEV0_SOYBN, K7KJ67_SOYBN, K7L2Y0_SOYBN, K7LGZ3_SOYBN, K7MCD1_SOYBN, K7MZ38_SOYBN
Pwp2p-containing subcomplex of 90S preribosome, and Regulation of transcription by RNA polymerase I: A0A0R0KHE6, A0A368UKK5, I1J4A5_SOYBN, I1LVQ3_SOYBN, GLYMA_U030500, I1MR45_SOYBN, I1MTH0_SOYBN, K7LGZ3_SOYBN, K7MCD1_SOYBN, K7MZ38_SOYBN
